Pathway: Chlorocyclohexane and chlorobenzene degradation - Actinoplanes sichuanensis
KEGG pathway asic00361
Organism: Actinoplanes sichuanensis (Prokaryotes > Bacteria > Actinomycetota > Actinoplanes)
Genes are placed on KEGG's reference pathway by orthology. The organism may not use every step.
Class: Metabolism > Xenobiotics biodegradation and metabolism

Reactions
  2-Chloromaleylacetate => 2-Maleylacetate. 2-Chloromaleylacetate + NADH <=> 2-Maleylacetate + NAD+ + Cl- (R05355, EC 1.3.1.32). Catalysed by maleylacetate reductase: Q0Z83_037300.
  Benzene-1,2,4-triol => 2-Maleylacetate. Benzene-1,2,4-triol + Oxygen <=> 2-Maleylacetate (R03891, EC 1.13.11.37). Catalysed by hydroxyquinol 1,2-dioxygenase: Q0Z83_037290.
  2,5-Dichloro-carboxymethylenebut-2-en-4-olide => 2,5-Dichloro-4-oxohex-2-enedioate. 2,5-Dichloro-carboxymethylenebut-2-en-4-olide + H2O <=> 2,5-Dichloro-4-oxohex-2-enedioate (R06835, EC 3.1.1.45). Catalysed by carboxymethylenebutenolidase: Q0Z83_090840, Q0Z83_012160.
  2,5-Dichloro-4-oxohex-2-enedioate => 2-Chloro-3-oxoadipate. 2,5-Dichloro-4-oxohex-2-enedioate + 2 NADH + 2 H+ <=> 2-Chloro-3-oxoadipate + Hydrochloric acid + 2 NAD+ (R06848, EC 1.3.1.32). Catalysed by maleylacetate reductase: Q0Z83_037300.
  Chloroacetic acid => Glycolate. Chloroacetic acid + H2O <=> Glycolate + Hydrochloric acid (R05287, EC 3.8.1.2, 3.8.1.3). Catalysed by 2-haloacid dehalogenase: Q0Z83_095140; haloacetate dehalogenase: Q0Z83_013050.
  cis-2-Chloro-4-carboxymethylenebut-2-en-1,4-olide => 2-Chloromaleylacetate. cis-2-Chloro-4-carboxymethylenebut-2-en-1,4-olide + H2O <=> 2-Chloromaleylacetate (R05511, EC 3.1.1.45). Catalysed by carboxymethylenebutenolidase: Q0Z83_090840, Q0Z83_012160.
  trans-4-Carboxymethylenebut-2-en-4-olide => 2-Maleylacetate. trans-4-Carboxymethylenebut-2-en-4-olide + H2O <=> 2-Maleylacetate (R06838, EC 3.1.1.45). Catalysed by carboxymethylenebutenolidase: Q0Z83_090840, Q0Z83_012160.
  2,4-Dichlorophenol => 3,5-Dichlorocatechol. 2,4-Dichlorophenol + Oxygen + NADPH + H+ <=> 3,5-Dichlorocatechol + NADP+ + H2O (R03997, EC 1.14.13.20). Catalysed by 2,4-dichlorophenol 6-monooxygenase: Q0Z83_037310.
  4-Chlorophenol => 4-Chlorocatechol. 4-Chlorophenol + Oxygen + NADPH + H+ <=> 4-Chlorocatechol + NADP+ + H2O (R05441, EC 1.14.13.20). Catalysed by 2,4-dichlorophenol 6-monooxygenase: Q0Z83_037310.
  cis-4-Carboxymethylenebut-2-en-4-olide => 2-Maleylacetate. cis-4-Carboxymethylenebut-2-en-4-olide + H2O <=> 2-Maleylacetate (R03893, EC 3.1.1.45). Catalysed by carboxymethylenebutenolidase: Q0Z83_090840, Q0Z83_012160.
  Protoanemonin => cis-Acetylacrylate. Protoanemonin + H2O <=> cis-Acetylacrylate (R05510, EC 3.1.1.45). Catalysed by carboxymethylenebutenolidase: Q0Z83_090840, Q0Z83_012160.
  2,3,5-Trichlorodienelactone => 2,3,5-Trichloromaleylacetate. 2,3,5-Trichlorodienelactone + H2O <=> 2,3,5-Trichloromaleylacetate (R09136, EC 3.1.1.45). Catalysed by carboxymethylenebutenolidase: Q0Z83_090840, Q0Z83_012160.
  2,3,5-Trichloromaleylacetate => 2,4-Dichloro-3-oxoadipate. 2,3,5-Trichloromaleylacetate + 2 NADH + 2 H+ <=> 2,4-Dichloro-3-oxoadipate + 2 NAD+ + Hydrochloric acid (R09137, EC 1.3.1.32). Catalysed by maleylacetate reductase: Q0Z83_037300.
  2,3,5-Trichloromaleylacetate => 2,4-Dichloro-3-oxoadipate. 2,3,5-Trichloromaleylacetate + 2 NADPH + 2 H+ <=> 2,4-Dichloro-3-oxoadipate + 2 NADP+ + Hydrochloric acid (R09138, EC 1.3.1.32). Catalysed by maleylacetate reductase: Q0Z83_037300.
